Organism: Carica papaya
Source: MapMan bin assignment (PLAZA 5.0)

Genes assigned to this bin (1):
- Cpa.g.c40679

MapMan bin: Cell wall organisation > lignin > monolignol biosynthesis > cinnamoyl-CoA reductase (CCR)
Identifier: 21.6.1.5
Parent bin: Cell wall organisation > lignin > monolignol biosynthesis
